UMP biosynthesis via de novo pathway in Lachnoanaerobaculum gingivalis

Class: Pyrimidine metabolism. Proteins placed by automatic annotation (unreviewed entries).

Sub-pathway: (S)-dihydroorotate from bicarbonate
Step 2 of 3: aspartate carbamoyltransferase (EC 2.1.3.2). Genes: pyrB (EHV10_04945, A0A3P3QXA7)
  carbamoyl phosphate + L-aspartate = N-carbamoyl-L-aspartate + phosphate + H(+) [RHEA:20013]
Step 3 of 3: dihydroorotase (EC 3.5.2.3). Genes: pyrC (EHV10_05635, A0A3P3QXQ3)
  (S)-dihydroorotate + H2O = N-carbamoyl-L-aspartate + H(+) [RHEA:24296]

Sub-pathway: orotate from (S)-dihydroorotate (NAD(+) route)
Step 1 of 1: dihydroorotate dehydrogenase (NAD(+)) (EC 1.3.1.14). Genes: pyrD (EHV10_11475, A0A3P3QUQ8)
  (S)-dihydroorotate + NAD(+) = orotate + NADH + H(+) [RHEA:13513]
  (S)-dihydroorotate + A = orotate + AH2 [RHEA:18073]

Sub-pathway: UMP from orotate
Step 1 of 2: orotate phosphoribosyltransferase (EC 2.4.2.10). Genes: pyrE (EHV10_11470, A0A3P3QWX4)
  orotidine 5'-phosphate + diphosphate = orotate + 5-phospho-alpha-D-ribose 1-diphosphate [RHEA:10380]
Step 2 of 2: orotidine-5'-phosphate decarboxylase (EC 4.1.1.23). Genes: pyrF (EHV10_11485, A0A3P3QX45)
  orotidine 5'-phosphate + H(+) = UMP + CO2 [RHEA:11596]

Not placed at a step:
Other members. Genes: pyrK (EHV10_11480, A0A3P3QUG9)
